Organism: Triticum turgidum
Source: MapMan bin assignment (PLAZA 5.0)

Genes assigned to this bin (4):
TRITD6Bv1G150960, TRITD2Bv1G196050, TRITD6Av1G165720, TRITD2Av1G233820

MapMan bin: Protein homeostasis > ubiquitin-proteasome system > ubiquitin-fold protein conjugation > ubiquitin conjugation (ubiquitylation) > ubiquitin-ligase E3 activities > RING-domain E3 ligase activities > RING-H2-class ligase activities > ubiquitin protein ligase (BRH)
Identifier: 19.2.2.1.4.3.3.8
Parent bin: Protein homeostasis > ubiquitin-proteasome system > ubiquitin-fold protein conjugation > ubiquitin conjugation (ubiquitylation) > ubiquitin-ligase E3 activities > RING-domain E3 ligase activities > RING-H2-class ligase activities
